Phosphatidylethanolamine biosynthesis in Dissulfuribacter thermophilus

Class: Phospholipid metabolism. Proteins placed by automatic annotation (unreviewed entries).

Sub-pathway: phosphatidylethanolamine from CDP-diacylglycerol
Step 2 of 2: phosphatidylserine decarboxylase (EC 4.1.1.65). Genes: psd (DBT_1565, A0A1B9F546)
  a 1,2-diacyl-sn-glycero-3-phospho-L-serine + H(+) = a 1,2-diacyl-sn-glycero-3-phosphoethanolamine + CO2 [RHEA:20828]
